# Nucleotide metabolism > deoxynucleotides > salvage pathway > multisubstrate deoxyribonucleoside kinase (TK2)

Organism: Aquilegia oxysepala
Source: MapMan bin assignment (PLAZA 5.0)

Genes assigned to this bin (2):
- Aqoxy7G03411
- Aqoxy4G01178

Identifier: 6.3.2.2
Parent bin: Nucleotide metabolism > deoxynucleotides > salvage pathway
